One subsystem of phaeogem Fistulifera solaris, a genome-scale metabolic model of Fistulifera solaris: 6 reactions and 13 genes.

1. heme oxygenase 1
   protoheme + 3 dioxygen + 3 a reduced [NADPH-hemoprotein reductase] + 2 H+ => (Z,Z)-biliverdin-IX α + Fe2+ + carbon monoxide + 3 an oxidized [NADPH-hemoprotein reductase] + 3 H2O  (cytosol)
   Genes: (FisN_1Hh236 and FisN_1Lh236) or (FisN_15Hh038 and FisN_15Lh038 and FisN_9Lh083 and FisN_9Hh083)

2. biliverdin reductase / flavin reductase
   (Z,Z)-biliverdin-IX α + NAD(P)H + H+ => NAD(P)+ + (Z,Z)-bilirubin-IX α  (cytosol)
   Genes: FisN_3Lh551 and FisN_3Hh551

3. RXN-19358
   UDP-α-D-glucuronate + (Z,Z)-bilirubin-IX α => UDP + C8-β-glucuronosyl-bilirubin-IX α  (cytosol)
   Genes: (FisN_16Hh270 and FisN_16Lh270) or (FisN_5Lh480 and FisN_5Hh480) or (FisN_7Hu226)

4. RXN-19360
   UDP-α-D-glucuronate + C8-β-glucuronosyl-bilirubin-IX α => UDP + bis(β-glucosyluronate)bilirubin-IX α  (cytosol)
   Genes: (FisN_16Hh270 and FisN_16Lh270) or (FisN_5Lh480 and FisN_5Hh480) or (FisN_7Hu226)

5. RXN-19359
   UDP-α-D-glucuronate + (Z,Z)-bilirubin-IX α => C12-β-glucuronosyl-bilirubin-IX α + UDP  (cytosol)
   Genes: (FisN_16Hh270 and FisN_16Lh270) or (FisN_5Lh480 and FisN_5Hh480) or (FisN_7Hu226)

6. RXN-19361
   UDP-α-D-glucuronate + C12-β-glucuronosyl-bilirubin-IX α => UDP + bis(β-glucosyluronate)bilirubin-IX α  (cytosol)
   Genes: (FisN_16Hh270 and FisN_16Lh270) or (FisN_5Lh480 and FisN_5Hh480) or (FisN_7Hu226)

Genes: FisN_3Lh551, FisN_3Hh551, FisN_1Hh236, FisN_1Lh236, FisN_15Hh038, FisN_15Lh038, FisN_9Lh083, FisN_9Hh083, FisN_16Hh270, FisN_16Lh270, FisN_5Lh480, FisN_5Hh480, FisN_7Hu226

Subsystem: heme degradation I